One subsystem of 57171.3 (emmamglass/ProbioticsAndWomensHealth), a genome-scale metabolic model of Corynebacterium mucifaciens: 6 reactions and 9 genes.
The model file names no subsystems; reactions are grouped by the subsystem or pathway that their identifiers have in BiGG, VMH, KEGG or MetaCyc, so a group may be only a fragment of its pathway.
The model names genes by KEGG entries, such as cuv:CUREI_07340. These are probably homologs, not this organism's own genes.

1. 3'-Phospho-5'-Adenylyl Sulfate 3'-Phosphohydrolase, EC 3.1.3.7
   3-phosphoadenylylsulfate + H2O → APS + Phosphate  (cytosol)
   Genes: cuv:CUREI_07340 or cuv:CUREI_03600

2. Phosphoadenylyl-Sulfate Reductase (Thioredoxin), EC 1.8.4.8
   3-phosphoadenylylsulfate + trdrd ⇌ Adenosine 3-5-bisphosphate + H+ + Sulfite + trdox  (cytosol)
   Genes: cuv:CUREI_10190 or chm:B842_11760

3. Sulfite Reductase (Ferredoxin), EC 1.8.7.1
   6 Reducedferredoxin + 6 H+ + Sulfite ⇌ 6 Oxidizedferredoxin + 3 H2O + H2S  (cytosol)
   Genes: cuv:CUREI_10195

4. thiosulfate:cyanide sulfurtranserase, EC 2.8.1.1
   HCN + H2S2O3 ⇌ Thiocyanate + H+ + Sulfite  (cytosol)
   Genes: bri:FDF13_08965 or cuv:CUREI_02250 or cuv:CUREI_10070

5. alkanesulfonate, reduced-FMN:oxygen oxidoreductase, EC 1.14.14.5
   Alkanesulfonate + O2 + FMNH2 ⇌ H2O + FMN + Sulfite + RCHO  (cytosol)
   Genes: pam:PANA_1376

6. L-Homocysteine Hydrogen-Sulfide-Lyase (Deaminating; 2-Oxobutanoate-Forming), EC 4.4.1.2
   H2O + Homocysteine → NH3 + H+ + 2-Oxobutyrate + H2S  (cytosol)

Genes: cuv:CUREI_07340, cuv:CUREI_03600, cuv:CUREI_10190, chm:B842_11760, cuv:CUREI_10195, bri:FDF13_08965, cuv:CUREI_02250, cuv:CUREI_10070, pam:PANA_1376

Subsystem: Sulfur metabolism